Pathway: Lysosome - Crateriforma spongiae
KEGG pathway cspn04142
Organism: Crateriforma spongiae (Prokaryotes > Bacteria > Planctomycetota > Crateriforma)
Genes are placed on KEGG's reference pathway by orthology. The organism may not use every step.
Only part of this genome's gene assignments is listed here.
Class: Cellular Processes > Transport and catabolism

Lysosomes are membrane-delimited organelles in animal cells serving as the cell's main digestive compartment to which all sorts of macromolecules are delivered for degradation. They contain more than 40 hydrolases in an acidic environment (pH of about 5). After synthesis in the ER, lysosomal enzymes are decorated with mannose-6-phosphate residues, which are recognized by mannose-6-phosphate receptors in the trans-Golgi network. They are packaged into clathrin-coated vesicles and are transported to late endosomes. Substances for digestion are acquired by the lysosomes via a series of processes including endocytosis, phagocytosis, and autophagy.

Genes
  ACLV6H_25685: sialidase family protein [K01186; EC 3.2.1.18]
